# Solute transport > primary active transport > P-type ATPase superfamily > P2 family

Organism: Lonicera japonica
Source: MapMan bin assignment (PLAZA 5.0)

Solute transport > primary active transport > P-type ATPase superfamily > P2 family > P2A-type calcium cation-transporting ATPase (ECA) (6):
Lj7A497G51, Lj1A177G53, Lj4C73G4, Lj2C1047T5, Lj2C1046T5, Lj9A541T96

Solute transport > primary active transport > P-type ATPase superfamily > P2 family > P2B-type calcium cation-transporting ATPase (ACA) (21):
- Lj1A1126T58
- Lj1A1128T60
- Lj2P1163T12
- Lj3C722T0
- Lj3C723T3
- Lj3C723T5
- Lj3P722T29
- Lj3P724T11
- Lj4A162T74
- Lj4C758T8
- Lj5C611G7
- Lj7A575G45
- Lj7A96T44
- Lj9A175T32
- Lj9A541T96
- Lj9C159G2
- Lj9C181G4
- Lj9C644T0
- Lju2561C0G0
- Lju50A42T21
- Lju50A4G44

Identifier: 24.1.2.2
Parent bin: Solute transport > primary active transport > P-type ATPase superfamily
Child terms with annotated genes: Solute transport > primary active transport > P-type ATPase superfamily > P2 family > P2A-type calcium cation-transporting ATPase (ECA) (6); Solute transport > primary active transport > P-type ATPase superfamily > P2 family > P2B-type calcium cation-transporting ATPase (ACA) (21)
